Fatty acid biosynthesis - Kryptolebias marmoratus (mangrove rivulus)
KEGG pathway kmr00061
Organism: Kryptolebias marmoratus (mangrove rivulus) (Eukaryotes > Animals > Fishes > other Teleostei)
Projected from a reference pathway through KEGG orthologs, so not all of it need apply to this organism.
Class: Metabolism > Lipid metabolism

## Fatty acid biosynthesis, elongation (module M00083, complete in this genome)
1. Acetyl-[acyl-carrier protein] + Malonyl-[acyl-carrier protein] => Acetoacetyl-[acp]. Acetyl-[acyl-carrier protein] + Malonyl-[acyl-carrier protein] <=> Acetoacetyl-[acp] + CO2 + Acyl-carrier protein (R04355, EC 2.3.1.179, 2.3.1.85). Catalysed by fatty acid synthase, animal type: fasn (108248335); 3-oxoacyl-[acyl-carrier-protein] synthase II: oxsm (108250605).
2. Acetoacetyl-[acp] <=> (3R)-3-Hydroxybutanoyl-[acyl-carrier protein]. (3R)-3-Hydroxybutanoyl-[acyl-carrier protein] + NADP+ <=> Acetoacetyl-[acp] + NADPH + H+ (R04533, EC 2.3.1.85, 1.1.1.-). Catalysed by fatty acid synthase, animal type: fasn; carbonyl reductase 4 / 3-oxoacyl-[acyl-carrier protein] reductase beta subunit: cbr4 (108240189).
3. (3R)-3-Hydroxybutanoyl-[acyl-carrier protein] <=> But-2-enoyl-[acyl-carrier protein]. (3R)-3-Hydroxybutanoyl-[acyl-carrier protein] <=> But-2-enoyl-[acyl-carrier protein] + H2O (R04428, EC 2.3.1.85, 4.2.1.-). Catalysed by fatty acid synthase, animal type: fasn; 3-hydroxyacyl-thioester dehydratase, animal type: 112449719.
4. But-2-enoyl-[acyl-carrier protein] <=> Butyryl-[acp]. Butyryl-[acp] + NADP+ <=> But-2-enoyl-[acyl-carrier protein] + NADPH + H+ (R04430, EC 2.3.1.85, 1.3.1.-). Catalysed by fatty acid synthase, animal type: fasn; mitochondrial enoyl-[acyl-carrier protein] reductase / trans-2-enoyl-CoA reductase: mecr (108235538).
5. Butyryl-[acp] + Malonyl-[acyl-carrier protein] => 3-Oxohexanoyl-[acp]. Butyryl-[acp] + Malonyl-[acyl-carrier protein] <=> 3-Oxohexanoyl-[acp] + CO2 + Acyl-carrier protein (R04952, EC 2.3.1.179, 2.3.1.85). Catalysed by fatty acid synthase, animal type: fasn; 3-oxoacyl-[acyl-carrier-protein] synthase II: oxsm.
6. 3-Oxohexanoyl-[acp] <=> (3R)-3-Hydroxyhexanoyl-[acyl-carrier protein]. (3R)-3-Hydroxyhexanoyl-[acyl-carrier protein] + NADP+ <=> 3-Oxohexanoyl-[acp] + NADPH + H+ (R04953, EC 2.3.1.85, 1.1.1.-). Catalysed by fatty acid synthase, animal type: fasn; carbonyl reductase 4 / 3-oxoacyl-[acyl-carrier protein] reductase beta subunit: cbr4.
7. (3R)-3-Hydroxyhexanoyl-[acyl-carrier protein] <=> trans-Hex-2-enoyl-[acp]. (3R)-3-Hydroxyhexanoyl-[acyl-carrier protein] <=> trans-Hex-2-enoyl-[acp] + H2O (R04954, EC 2.3.1.85, 4.2.1.-). Catalysed by fatty acid synthase, animal type: fasn; 3-hydroxyacyl-thioester dehydratase, animal type: 112449719.
8. trans-Hex-2-enoyl-[acp] <=> Hexanoyl-[acp]. Hexanoyl-[acp] + NADP+ <=> trans-Hex-2-enoyl-[acp] + NADPH + H+ (R04956, EC 2.3.1.85, 1.3.1.-). Catalysed by fatty acid synthase, animal type: fasn; mitochondrial enoyl-[acyl-carrier protein] reductase / trans-2-enoyl-CoA reductase: mecr.
9. Hexanoyl-[acp] + Malonyl-[acyl-carrier protein] => 3-Oxooctanoyl-[acp]. Hexanoyl-[acp] + Malonyl-[acyl-carrier protein] <=> 3-Oxooctanoyl-[acp] + CO2 + Acyl-carrier protein (R04957, EC 2.3.1.179, 2.3.1.85). Catalysed by fatty acid synthase, animal type: fasn; 3-oxoacyl-[acyl-carrier-protein] synthase II: oxsm.
10. 3-Oxooctanoyl-[acp] <=> (3R)-3-Hydroxyoctanoyl-[acyl-carrier protein]. (3R)-3-Hydroxyoctanoyl-[acyl-carrier protein] + NADP+ <=> 3-Oxooctanoyl-[acp] + NADPH + H+ (R04536, EC 2.3.1.85, 1.1.1.-). Catalysed by fatty acid synthase, animal type: fasn; carbonyl reductase 4 / 3-oxoacyl-[acyl-carrier protein] reductase beta subunit: cbr4.
11. (3R)-3-Hydroxyoctanoyl-[acyl-carrier protein] <=> trans-Oct-2-enoyl-[acp]. (3R)-3-Hydroxyoctanoyl-[acyl-carrier protein] <=> trans-Oct-2-enoyl-[acp] + H2O (R04537, EC 2.3.1.85, 4.2.1.-). Catalysed by fatty acid synthase, animal type: fasn; 3-hydroxyacyl-thioester dehydratase, animal type: 112449719.
12. trans-Oct-2-enoyl-[acp] <=> Octanoyl-[acp]. Octanoyl-[acp] + NADP+ <=> trans-Oct-2-enoyl-[acp] + NADPH + H+ (R04959, EC 2.3.1.85, 1.3.1.-). Catalysed by fatty acid synthase, animal type: fasn; mitochondrial enoyl-[acyl-carrier protein] reductase / trans-2-enoyl-CoA reductase: mecr.
13. Octanoyl-[acp] + Malonyl-[acyl-carrier protein] => 3-Oxodecanoyl-[acp]. Octanoyl-[acp] + Malonyl-[acyl-carrier protein] <=> 3-Oxodecanoyl-[acp] + CO2 + Acyl-carrier protein (R04960, EC 2.3.1.179, 2.3.1.85). Catalysed by fatty acid synthase, animal type: fasn; 3-oxoacyl-[acyl-carrier-protein] synthase II: oxsm.
14. 3-Oxodecanoyl-[acp] <=> (3R)-3-Hydroxydecanoyl-[acyl-carrier protein]. (3R)-3-Hydroxydecanoyl-[acyl-carrier protein] + NADP+ <=> 3-Oxodecanoyl-[acp] + NADPH (R04534, EC 2.3.1.85, 1.1.1.-). Catalysed by fatty acid synthase, animal type: fasn; carbonyl reductase 4 / 3-oxoacyl-[acyl-carrier protein] reductase beta subunit: cbr4.
15. (3R)-3-Hydroxydecanoyl-[acyl-carrier protein] <=> trans-Dec-2-enoyl-[acp]. (3R)-3-Hydroxydecanoyl-[acyl-carrier protein] <=> trans-Dec-2-enoyl-[acp] + H2O (R04535, EC 2.3.1.85, 4.2.1.-). Catalysed by fatty acid synthase, animal type: fasn; 3-hydroxyacyl-thioester dehydratase, animal type: 112449719.
16. trans-Dec-2-enoyl-[acp] <=> Decanoyl-[acp]. Decanoyl-[acp] + NADP+ <=> trans-Dec-2-enoyl-[acp] + NADPH + H+ (R04962, EC 2.3.1.85, 1.3.1.-). Catalysed by fatty acid synthase, animal type: fasn; mitochondrial enoyl-[acyl-carrier protein] reductase / trans-2-enoyl-CoA reductase: mecr.
17. Decanoyl-[acp] + Malonyl-[acyl-carrier protein] => 3-Oxododecanoyl-[acp]. Decanoyl-[acp] + Malonyl-[acyl-carrier protein] <=> 3-Oxododecanoyl-[acp] + CO2 + Acyl-carrier protein (R04963, EC 2.3.1.179, 2.3.1.85). Catalysed by fatty acid synthase, animal type: fasn; 3-oxoacyl-[acyl-carrier-protein] synthase II: oxsm.
18. 3-Oxododecanoyl-[acp] <=> (3R)-3-Hydroxydodecanoyl-[acyl-carrier protein]. (3R)-3-Hydroxydodecanoyl-[acyl-carrier protein] + NADP+ <=> 3-Oxododecanoyl-[acp] + NADPH + H+ (R04964, EC 2.3.1.85, 1.1.1.-). Catalysed by fatty acid synthase, animal type: fasn; carbonyl reductase 4 / 3-oxoacyl-[acyl-carrier protein] reductase beta subunit: cbr4.
19. (3R)-3-Hydroxydodecanoyl-[acyl-carrier protein] <=> trans-Dodec-2-enoyl-[acp]. (3R)-3-Hydroxydodecanoyl-[acyl-carrier protein] <=> trans-Dodec-2-enoyl-[acp] + H2O (R04965, EC 2.3.1.85, 4.2.1.-). Catalysed by fatty acid synthase, animal type: fasn; 3-hydroxyacyl-thioester dehydratase, animal type: 112449719.
20. trans-Dodec-2-enoyl-[acp] <=> Dodecanoyl-[acyl-carrier protein]. Dodecanoyl-[acyl-carrier protein] + NADP+ <=> trans-Dodec-2-enoyl-[acp] + NADPH + H+ (R04725, EC 2.3.1.85, 1.3.1.-). Catalysed by fatty acid synthase, animal type: fasn; mitochondrial enoyl-[acyl-carrier protein] reductase / trans-2-enoyl-CoA reductase: mecr.
21. Dodecanoyl-[acyl-carrier protein] + Malonyl-[acyl-carrier protein] => 3-Oxotetradecanoyl-[acp]. Dodecanoyl-[acyl-carrier protein] + Malonyl-[acyl-carrier protein] <=> 3-Oxotetradecanoyl-[acp] + CO2 + Acyl-carrier protein (R04726, EC 2.3.1.179, 2.3.1.85). Catalysed by fatty acid synthase, animal type: fasn; 3-oxoacyl-[acyl-carrier-protein] synthase II: oxsm.
22. 3-Oxotetradecanoyl-[acp] <=> (3R)-3-Hydroxytetradecanoyl-[acyl-carrier protein]. (3R)-3-Hydroxytetradecanoyl-[acyl-carrier protein] + NADP+ <=> 3-Oxotetradecanoyl-[acp] + NADPH + H+ (R04566, EC 2.3.1.85, 1.1.1.-). Catalysed by fatty acid synthase, animal type: fasn; carbonyl reductase 4 / 3-oxoacyl-[acyl-carrier protein] reductase beta subunit: cbr4.
23. (3R)-3-Hydroxytetradecanoyl-[acyl-carrier protein] <=> trans-Tetradec-2-enoyl-[acp]. (3R)-3-Hydroxytetradecanoyl-[acyl-carrier protein] <=> trans-Tetradec-2-enoyl-[acp] + H2O (R04568, EC 2.3.1.85, 4.2.1.-). Catalysed by fatty acid synthase, animal type: fasn; 3-hydroxyacyl-thioester dehydratase, animal type: 112449719.
24. trans-Tetradec-2-enoyl-[acp] <=> Tetradecanoyl-[acp]. Tetradecanoyl-[acp] + NADP+ <=> trans-Tetradec-2-enoyl-[acp] + NADPH + H+ (R04967, EC 2.3.1.85, 1.3.1.-). Catalysed by fatty acid synthase, animal type: fasn; mitochondrial enoyl-[acyl-carrier protein] reductase / trans-2-enoyl-CoA reductase: mecr.
25. Tetradecanoyl-[acp] + Malonyl-[acyl-carrier protein] => 3-Oxohexadecanoyl-[acp]. Tetradecanoyl-[acp] + Malonyl-[acyl-carrier protein] <=> 3-Oxohexadecanoyl-[acp] + CO2 + Acyl-carrier protein (R04968, EC 2.3.1.179, 2.3.1.85). Catalysed by fatty acid synthase, animal type: fasn; 3-oxoacyl-[acyl-carrier-protein] synthase II: oxsm.
26. 3-Oxohexadecanoyl-[acp] <=> (3R)-3-Hydroxypalmitoyl-[acyl-carrier protein]. (3R)-3-Hydroxypalmitoyl-[acyl-carrier protein] + NADP+ <=> 3-Oxohexadecanoyl-[acp] + NADPH + H+ (R04543, EC 2.3.1.85, 1.1.1.-). Catalysed by fatty acid synthase, animal type: fasn; carbonyl reductase 4 / 3-oxoacyl-[acyl-carrier protein] reductase beta subunit: cbr4.
27. (3R)-3-Hydroxypalmitoyl-[acyl-carrier protein] <=> trans-Hexadec-2-enoyl-[acp]. (3R)-3-Hydroxypalmitoyl-[acyl-carrier protein] <=> trans-Hexadec-2-enoyl-[acp] + H2O (R04544, EC 2.3.1.85, 4.2.1.-). Catalysed by fatty acid synthase, animal type: fasn; 3-hydroxyacyl-thioester dehydratase, animal type: 112449719.
28. trans-Hexadec-2-enoyl-[acp] <=> Hexadecanoyl-[acp]. Hexadecanoyl-[acp] + NADP+ <=> trans-Hexadec-2-enoyl-[acp] + NADPH + H+ (R04970, EC 2.3.1.85, 1.3.1.-). Catalysed by fatty acid synthase, animal type: fasn; mitochondrial enoyl-[acyl-carrier protein] reductase / trans-2-enoyl-CoA reductase: mecr.

## Fatty acid biosynthesis, initiation (module M00082, complete in this genome)
1. Acetyl-CoA <=> Malonyl-CoA. ATP + Acetyl-CoA + HCO3- <=> ADP + Orthophosphate + Malonyl-CoA (R00742, EC 6.4.1.2). Catalysed by acetyl-CoA carboxylase / biotin carboxylase 2: acacb (108234549); acetyl-CoA carboxylase / biotin carboxylase 1: acaca (108233882).
2. Malonyl-CoA => Malonyl-[acyl-carrier protein]. Malonyl-CoA + Acyl-carrier protein <=> CoA + Malonyl-[acyl-carrier protein] (R01626, EC 2.3.1.39, 2.3.1.85). Catalysed by [acyl-carrier-protein] S-malonyltransferase: mcat (108233228); fatty acid synthase, animal type: fasn.
3. From the substrate of step 1: Acetyl-CoA => Acetyl-[acyl-carrier protein]. Acetyl-CoA + Acyl-carrier protein <=> CoA + Acetyl-[acyl-carrier protein] (R01624, EC 2.3.1.85). Catalysed by fatty acid synthase, animal type: fasn.
4. Acetyl-[acyl-carrier protein] + Malonyl-[acyl-carrier protein] => Acetoacetyl-[acp]. Reaction R04355 (fasn, oxsm), as in step 1 of module M00083.

## Further reactions
  Hexadecanoic acid => Palmitoyl-CoA. ATP + Hexadecanoic acid + CoA <=> AMP + Palmitoyl-CoA + Diphosphate (R01280, EC 6.2.1.3). Catalysed by long-chain-fatty-acid---CoA ligase: acsl5 (108249434), acsl2 (108236528), acsl1a (108230046), acsl4a (108238008), 108240045, acsl6 (108238091), acsl3a (108250985), acsl3b (108245538); long-chain-fatty-acid---CoA ligase: 108233738, acsbg2 (108238454).
  Acyl-[acyl-carrier protein] + Malonyl-[acyl-carrier protein] => 3-Oxoacyl-[acyl-carrier protein]. Acyl-[acyl-carrier protein] + Malonyl-[acyl-carrier protein] <=> 3-Oxoacyl-[acyl-carrier protein] + CO2 + Acyl-carrier protein (R02768, EC 2.3.1.179). Catalysed by 3-oxoacyl-[acyl-carrier-protein] synthase II: oxsm.
  3-Oxoacyl-[acyl-carrier protein] <=> (3R)-3-Hydroxyacyl-[acyl-carrier protein]. (3R)-3-Hydroxyacyl-[acyl-carrier protein] + NADP+ <=> 3-Oxoacyl-[acyl-carrier protein] + NADPH + H+ (R02767, EC 1.1.1.-). Catalysed by carbonyl reductase 4 / 3-oxoacyl-[acyl-carrier protein] reductase beta subunit: cbr4.
  (3R)-3-Hydroxyacyl-[acyl-carrier protein] <=> trans-2,3-Dehydroacyl-[acyl-carrier protein]. (3R)-3-Hydroxyacyl-[acyl-carrier protein] <=> trans-2,3-Dehydroacyl-[acyl-carrier protein] + H2O (R10208, EC 4.2.1.-). Catalysed by 3-hydroxyacyl-thioester dehydratase, animal type: 112449719.
  trans-2,3-Dehydroacyl-[acyl-carrier protein] <=> Acyl-[acyl-carrier protein]. Acyl-[acyl-carrier protein] + NADP+ <=> trans-2,3-Dehydroacyl-[acyl-carrier protein] + NADPH + H+ (R01404, EC 1.3.1.-). Catalysed by fatty acid synthase, animal type: fasn; mitochondrial enoyl-[acyl-carrier protein] reductase / trans-2-enoyl-CoA reductase: mecr.
  Hexadecanoyl-[acp] + Malonyl-[acyl-carrier protein] => 3-Oxostearoyl-[acp]. Hexadecanoyl-[acp] + Malonyl-[acyl-carrier protein] <=> 3-Oxostearoyl-[acp] + Acyl-carrier protein + CO2 (R07762, EC 2.3.1.179). Catalysed by 3-oxoacyl-[acyl-carrier-protein] synthase II: oxsm.
  Octanoyl-[acp] => Octanoic acid. Octanoyl-[acp] + H2O <=> Acyl-carrier protein + Octanoic acid (R08157, EC 3.1.2.21). Catalysed by medium-chain acyl-[acyl-carrier-protein] hydrolase: olah (108228836).
  Decanoyl-[acp] => Decanoic acid. Decanoyl-[acp] + H2O <=> Acyl-carrier protein + Decanoic acid (R08158, EC 3.1.2.21). Catalysed by medium-chain acyl-[acyl-carrier-protein] hydrolase: olah.
  Dodecanoyl-[acyl-carrier protein] => Dodecanoic acid. Dodecanoyl-[acyl-carrier protein] + H2O <=> Acyl-carrier protein + Dodecanoic acid (R04014, EC 3.1.2.21). Catalysed by medium-chain acyl-[acyl-carrier-protein] hydrolase: olah.
  Tetradecanoyl-[acp] => Tetradecanoic acid. Tetradecanoyl-[acp] + H2O <=> Acyl-carrier protein + Tetradecanoic acid (R08159, EC 3.1.2.14). Catalysed by fatty acid synthase, animal type: fasn.
  Hexadecanoyl-[acp] => Hexadecanoic acid. Hexadecanoyl-[acp] + H2O <=> Acyl-carrier protein + Hexadecanoic acid (R01706, EC 2.3.1.85). Catalysed by fatty acid synthase, animal type: fasn.
  Malonyl-CoA + Acetyl-CoA => Long-chain fatty acid. Acetyl-CoA + n Malonyl-CoA + 2n NADPH + 2n H+ <=> Long-chain fatty acid + n CO2 + 2n NADP+ + (n+1) CoA + n H2O (R05188, EC 2.3.1.85). Catalysed by fatty acid synthase, animal type: fasn.
  Long-chain fatty acid => Long-chain acyl-CoA. ATP + Long-chain fatty acid + CoA <=> AMP + Diphosphate + Long-chain acyl-CoA (R00390, EC 6.2.1.3). Catalysed by long-chain-fatty-acid---CoA ligase: acsl5, acsl2, acsl1a, acsl4a, 108240045, acsl6, acsl3a, acsl3b; long-chain-fatty-acid---CoA ligase: 108233738, acsbg2.
  Malonate => Malonyl-CoA. ATP + Malonate + CoA <=> AMP + Diphosphate + Malonyl-CoA (R12300, EC 6.2.1.76, 6.2.1.-). Catalysed by malonyl-CoA/methylmalonyl-CoA synthetase: acsf3 (108250104).
  Long-chain acyl-[acyl-carrier protein] => Long-chain fatty acid. Long-chain acyl-[acyl-carrier protein] + H2O <=> Acyl-carrier protein + Long-chain fatty acid (R12329, EC 3.1.2.21). Catalysed by medium-chain acyl-[acyl-carrier-protein] hydrolase: olah.

## Other genes on the map
  hsd17b8 (108242645): estradiol 17-beta-dehydrogenase 8 [K13370; EC 1.1.1.62, 1.1.1.239]

## Compounds on the reference map, across all species
Acetyl-CoA; Malonyl-CoA; Palmitoyl-CoA; Acyl-[acyl-carrier protein]; Acyl-carrier protein; Hexadecanoic acid; Malonate; Long-chain fatty acid; 3-Oxoacyl-[acyl-carrier protein]; trans-2,3-Dehydroacyl-[acyl-carrier protein]; (9Z)-Octadecenoic acid; Oleoyl-[acyl-carrier protein]; Malonyl-[acyl-carrier protein]; (3R)-3-Hydroxyacyl-[acyl-carrier protein]; Octadecanoic acid; Decanoic acid; Dodecanoic acid; Long-chain acyl-CoA; Acetyl-[acyl-carrier protein]; Octadecanoyl-[acyl-carrier protein]; cis-Dec-3-enoyl-[acp]; But-2-enoyl-[acyl-carrier protein]; (3R)-3-Hydroxybutanoyl-[acyl-carrier protein]; (3R)-3-Hydroxydecanoyl-[acyl-carrier protein]; (3R)-3-Hydroxyoctanoyl-[acyl-carrier protein]; (3R)-3-Hydroxypalmitoyl-[acyl-carrier protein]; (3R)-3-Hydroxytetradecanoyl-[acyl-carrier protein]; Dodecanoyl-[acyl-carrier protein]; Acetoacetyl-[acp]; Butyryl-[acp]; 3-Oxohexanoyl-[acp]; (3R)-3-Hydroxyhexanoyl-[acyl-carrier protein]; trans-Hex-2-enoyl-[acp]; Hexanoyl-[acp]; 3-Oxooctanoyl-[acp]; trans-Oct-2-enoyl-[acp]; Octanoyl-[acp]; 3-Oxodecanoyl-[acp]; trans-Dec-2-enoyl-[acp]; Decanoyl-[acp]; 3-Oxododecanoyl-[acp]; (3R)-3-Hydroxydodecanoyl-[acyl-carrier protein]; trans-Dodec-2-enoyl-[acp]; 3-Oxotetradecanoyl-[acp]; trans-Tetradec-2-enoyl-[acp]; Tetradecanoyl-[acp]; 3-Oxohexadecanoyl-[acp]; trans-Hexadec-2-enoyl-[acp]; Hexadecanoyl-[acp]; Octanoic acid; Tetradecanoic acid; (9Z)-Hexadecenoic acid; 3-Oxostearoyl-[acp]; (3R)-3-Hydroxyoctadecanoyl-[acyl-carrier protein]; (2E)-Octadecenoyl-[acp]; Hexadecenoyl-[acyl-carrier protein]; Long-chain acyl-[acyl-carrier protein]; n-7 Unsaturated acyl-[acyl-carrier protein]

## Modules complete in this genome
  beta-Oxidation, acyl-CoA synthesis (M00086)
  Fatty acid biosynthesis, initiation (M00082)
  Fatty acid biosynthesis, elongation (M00083)
  Fatty acid biosynthesis in mitochondria, animals (M00873)

## Related pathways
  Citrate cycle (TCA cycle); Fatty acid elongation; Fatty acid degradation; beta-Alanine metabolism; Glycerolipid metabolism; Glycerophospholipid metabolism; Pyruvate metabolism; Lipoic acid metabolism
